MapMan bin: Phytohormone action > signalling peptides > CRP (cysteine-rich-peptide) category > EPF/EPFL-peptide activity > EPF-peptide receptor (TMM)
Species: Asparagus officinalis
Database: MapMan bin assignment (PLAZA 5.0)
Identifier: 11.10.2.3.3
Parent bin: Phytohormone action > signalling peptides > CRP (cysteine-rich-peptide) category > EPF/EPFL-peptide activity

Genes assigned to this bin (4):
- evm.TU.AsparagusV1_01.799.V1.1
- evm.TU.AsparagusV1_05.1741.V1.1
- evm.TU.AsparagusV1_06.1882.V1.1
- evm.TU.AsparagusV1_Unassigned.52.V1.1
